# Citrate cycle (TCA cycle) - Parabacteroides distasonis
KEGG pathway pdi00020
Organism: Parabacteroides distasonis (Prokaryotes > Bacteria > Bacteroidota > Parabacteroides)
Projected from a reference pathway through KEGG orthologs, so not all of it need apply to this organism.
Class: Metabolism > Carbohydrate metabolism

The citrate cycle (TCA cycle, Krebs cycle) is an important aerobic pathway for the final steps of the oxidation of carbohydrates and fatty acids. The cycle starts with acetyl-CoA, the activated form of acetate, derived from glycolysis and pyruvate oxidation for carbohydrates and from beta oxidation of fatty acids. The two-carbon acetyl group in acetyl-CoA is transferred to the four-carbon compound of oxaloacetate to form the six-carbon compound of citrate. In a series of reactions two carbons in citrate are oxidized to CO2 and the reaction pathway supplies NADH for use in the oxidative phosphorylation and other metabolic processes. The pathway also supplies important precursor metabolites including 2-oxoglutarate. At the end of the cycle the remaining four-carbon part is transformed back to oxaloacetate. According to the genome sequence data, many organisms seem to lack genes for the full cycle, but contain genes for specific segments.

## Citrate cycle, first carbon oxidation, oxaloacetate => 2-oxoglutarate (module M00010, complete in this genome)
1) Oxaloacetate + Acetyl-CoA <=> Citrate. Citrate + CoA <=> Acetyl-CoA + H2O + Oxaloacetate (R00351, EC 2.3.3.1, 2.3.3.5). Catalysed by citrate synthase: BDI_1076.
2) Citrate <=> Isocitrate. Citrate <=> cis-Aconitate + H2O (R01325, EC 4.2.1.3). Catalysed by aconitate hydratase: BDI_1074. Then: Isocitrate <=> cis-Aconitate + H2O (R01900, EC 4.2.1.3). Catalysed by aconitate hydratase: BDI_1074. Alternatively: Citrate <=> Isocitrate (R01324, EC 4.2.1.3). Catalysed by aconitate hydratase: BDI_1074.
3) Isocitrate => 2-Oxoglutarate. Isocitrate + NADP+ <=> Oxalosuccinate + NADPH + H+ (R01899, EC 1.1.1.42). Catalysed by isocitrate dehydrogenase: BDI_1075. Then: Oxalosuccinate <=> 2-Oxoglutarate + CO2 (R00268, EC 1.1.1.42). Catalysed by isocitrate dehydrogenase: BDI_1075. Alternatively: Isocitrate + NADP+ <=> 2-Oxoglutarate + CO2 + NADPH + H+ (R00267, EC 1.1.1.42). Catalysed by isocitrate dehydrogenase: BDI_1075.

## Citrate cycle (TCA cycle, Krebs cycle) (module M00009, partly present)
1) Acetyl-CoA + Oxaloacetate <=> Citrate. Reaction R00351 (BDI_1076), as in step 1 of module M00010.
2) Citrate <=> Isocitrate. Reaction R01325 (BDI_1074), as in step 2 of module M00010. Then: Reaction R01900 (BDI_1074), as in step 2 of module M00010. Alternatively: Reaction R01324 (BDI_1074), as in step 2 of module M00010.
3) Isocitrate => 2-Oxoglutarate. Reaction R01899 (BDI_1075), as in step 3 of module M00010. Then: Reaction R00268 (BDI_1075), as in step 3 of module M00010. Alternatively: Reaction R00267 (BDI_1075), as in step 3 of module M00010.
4) 2-Oxoglutarate + Enzyme N6-(lipoyl)lysine => [Dihydrolipoyllysine-residue succinyltransferase] S-succinyldihydrolipoyllysine. Reaction R00621 then R03316 or R01700. No gene is listed for this step.
5) [Dihydrolipoyllysine-residue succinyltransferase] S-succinyldihydrolipoyllysine <=> Succinyl-CoA + Enzyme N6-(dihydrolipoyl)lysine. Succinyl-CoA + Enzyme N6-(dihydrolipoyl)lysine <=> CoA + [Dihydrolipoyllysine-residue succinyltransferase] S-succinyldihydrolipoyllysine (R02570, EC 2.3.1.61). Catalysed by 2-oxoglutarate dehydrogenase E2 component (dihydrolipoamide succinyltransferase): BDI_0688.
6) Enzyme N6-(dihydrolipoyl)lysine <=> Enzyme N6-(lipoyl)lysine. Enzyme N6-(dihydrolipoyl)lysine + NAD+ <=> Enzyme N6-(lipoyl)lysine + NADH + H+ (R07618, EC 1.8.1.4). Catalysed by dihydrolipoyl dehydrogenase: BDI_3052, BDI_0690.
  Alternative to steps 4-5: 2-Oxoglutarate <=> Succinyl-CoA. 2 Reduced ferredoxin + Succinyl-CoA + CO2 + 2 H+ <=> 2 Oxidized ferredoxin + 2-Oxoglutarate + CoA (R01197, EC 1.2.7.11, 1.2.7.3). Catalysed by 2-oxoglutarate/2-oxoacid ferredoxin oxidoreductase subunit alpha: BDI_1391, BDI_2807; 2-oxoglutarate/2-oxoacid ferredoxin oxidoreductase subunit beta: BDI_1392, BDI_2806; 2-oxoglutarate ferredoxin oxidoreductase subunit gamma: BDI_1393.
7) Succinyl-CoA <=> Succinate. Reaction R00405 or R00432 or R00727 or R10343. No gene is listed for this step.
8) Succinate <=> Fumarate. Quinone + Succinate <=> Hydroquinone + Fumarate (R02164, EC 1.3.5.1). Catalysed by succinate dehydrogenase flavoprotein subunit: BDI_3209; succinate dehydrogenase iron-sulfur subunit: BDI_3208; succinate dehydrogenase cytochrome b subunit: BDI_3210.
9) Fumarate <=> (S)-Malate. (S)-Malate <=> Fumarate + H2O (R01082, EC 4.2.1.2). Catalysed by fumarate hydratase, class I: BDI_2765; fumarate hydratase, class II: BDI_1650.
10) (S)-Malate <=> Oxaloacetate. (S)-Malate + NAD+ <=> Oxaloacetate + NADH + H+ (R00342, EC 1.1.1.37). Catalysed by malate dehydrogenase: BDI_0711, BDI_0389.

## Further reactions
  Pyruvate <=> Acetyl-CoA. 2 Reduced ferredoxin + Acetyl-CoA + CO2 + 2 H+ <=> 2 Oxidized ferredoxin + Pyruvate + CoA (R01196, EC 1.2.7.11). Catalysed by 2-oxoglutarate/2-oxoacid ferredoxin oxidoreductase subunit alpha: BDI_1391, BDI_2807; 2-oxoglutarate/2-oxoacid ferredoxin oxidoreductase subunit beta: BDI_1392, BDI_2806.
  Oxaloacetate => Phosphoenolpyruvate. ATP + Oxaloacetate <=> ADP + Phosphoenolpyruvate + CO2 (R00341, EC 4.1.1.49). Catalysed by phosphoenolpyruvate carboxykinase (ATP): BDI_2805.
  Pyruvate => Oxaloacetate. ATP + Pyruvate + HCO3- <=> ADP + Orthophosphate + Oxaloacetate (R00344, EC 6.4.1.1). Catalysed by pyruvate carboxylase subunit B: BDI_2683.

## Compounds on the reference map, across all species
Pyruvate; Acetyl-CoA; 2-Oxoglutarate; Oxaloacetate; Succinate; Thiamin diphosphate; Phosphoenolpyruvate; Succinyl-CoA; Fumarate; (S)-Malate; Citrate; Isocitrate; cis-Aconitate; 2-(alpha-Hydroxyethyl)thiamine diphosphate; Oxalosuccinate; 3-Carboxy-1-hydroxypropyl-ThPP; Enzyme N6-(lipoyl)lysine; Enzyme N6-(dihydrolipoyl)lysine; [Dihydrolipoyllysine-residue succinyltransferase] S-succinyldihydrolipoyllysine; [Dihydrolipoyllysine-residue acetyltransferase] S-acetyldihydrolipoyllysine

## Modules complete in this genome
  Citrate cycle, first carbon oxidation, oxaloacetate => 2-oxoglutarate (M00010)
  Gluconeogenesis, oxaloacetate => fructose-6P (M00003)

## Related pathways
  Glycolysis / Gluconeogenesis; Ascorbate and aldarate metabolism; Fatty acid biosynthesis; Oxidative phosphorylation; Arginine biosynthesis; Alanine, aspartate and glutamate metabolism; Valine, leucine and isoleucine degradation; Tyrosine metabolism; D-Amino acid metabolism; Glyoxylate and dicarboxylate metabolism
